One subsystem of 2800387.3 (emmamglass/ProbioticsAndWomensHealth), a genome-scale metabolic model of Prevotella illustrans: 7 reactions and 4 genes.
The model file names no subsystems; reactions are grouped by the subsystem or pathway that their identifiers have in BiGG, VMH, KEGG or MetaCyc, so a group may be only a fragment of its pathway.
Identifiers like rha:RHA1_ro02372 are KEGG genes, often of other species, which seem to stand in for this genome's matching genes.

1. rxn03691, EC 5.5.1.1
   3-Chloro-cis,cis-muconate + H+ ⇌ Protoanemonin + Cl- + CO2  (cytosol)
   Genes: rha:RHA1_ro02372

2. Protoanemonin lactonohydrolase, EC 3.1.1.45
   H2O + Protoanemonin ⇌ cis-Acetylacrylate + H+  (cytosol)
   Genes: thc:TCCBUS3UF1_17280 or llu:AKJ09_01258

3. 4-carboxymethylenebut-2-en-4-olide lactonohydrolase, EC 3.1.1.45
   trans-4-Carboxymethylenebut-2-en-4-olide + H2O ⇌ Maleylacetate + H+  (cytosol)
   Genes: thc:TCCBUS3UF1_17280 or llu:AKJ09_01258

4. 4-Carboxymethylenebut-2-en-4-olide lactonohydrolase, EC 3.1.1.45
   4-Carboxymethylenebut-2-en-4-olide + H2O ⇌ H+ + Maleylacetate  (cytosol)
   Genes: thc:TCCBUS3UF1_17280 or llu:AKJ09_01258

5. 4-carboxymethylenebut-2-en-4-olide lactonohydrolase, EC 3.1.1.45
   2,5-Dichloro-carboxymethylenebut-2-en-4-olide + H2O → 2,5-Dichloro-4-oxohex-2-enedioate + H+  (cytosol)
   Genes: thc:TCCBUS3UF1_17280 or llu:AKJ09_01258

6. 2,3,5-trichlorodienelactone lactonohydrolase, EC 3.1.1.45
   2,3,5-Trichlorodienelactone + H2O → 2,3,5-Trichloromaleylacetate + H+  (cytosol)
   Genes: thc:TCCBUS3UF1_17280 or llu:AKJ09_01258

7. rxn03706, EC 1.13.11.2
   4-Chlorocatechol + O2 → 5-Chloro-2-hydroxymuconic semialdehyde + H+  (cytosol)
   Genes: sdj:NCTC13534_00262

Subsystem: Chlorocyclohexane and chlorobenzene degradation